L-histidine degradation into L-glutamate in Nocardiopsis sinuspersici

Class: Amino-acid degradation. Proteins placed by automatic annotation (unreviewed entries).

Sub-pathway: N-formimidoyl-L-glutamate from L-histidine
Step 1 of 3: histidine ammonia-lyase (EC 4.3.1.3). Genes: NOSIN_12910 (A0A1V3C9M1)
  L-histidine = trans-urocanate + NH4(+) [RHEA:21232]
Step 2 of 3: urocanate hydratase (EC 4.2.1.49). Genes: hutU (NOSIN_12905, A0A1V3C1R9)
  4-imidazolone-5-propanoate = trans-urocanate + H2O [RHEA:13101]
Step 3 of 3: imidazolonepropionase (EC 3.5.2.7). Genes: hutI (NOSIN_12890, A0A1V3C1C6)
  4-imidazolone-5-propanoate + H2O = N-formimidoyl-L-glutamate [RHEA:23660]
